Organism: Hebeloma cylindrosporum. Proteins placed by automatic annotation (unreviewed entries).

Sub-pathway: N-acetyl-alpha-D-glucosamine 1-phosphate from alpha-D-glucosamine 6-phosphate (route I)
Step 1 of 2: glucosamine-phosphate N-acetyltransferase (EC 2.3.1.4). Genes: M413DRAFT_444673 (A0A0C2XX58)
  D-glucosamine 6-phosphate + acetyl-CoA = N-acetyl-D-glucosamine 6-phosphate + CoA + H(+) [RHEA:10292]
Step 2 of 2: phosphoacetylglucosamine mutase (EC 5.4.2.3). Genes: M413DRAFT_226050 (A0A0C3CVS5)
  N-acetyl-alpha-D-glucosamine 1-phosphate = N-acetyl-D-glucosamine 6-phosphate [RHEA:23804]

Sub-pathway: alpha-D-glucosamine 6-phosphate from D-fructose 6-phosphate
Step 1 of 1: glutamine--fructose-6-phosphate transaminase (isomerizing) (EC 2.6.1.16). Genes: M413DRAFT_440650 (A0A0C2Z1R8)
  D-fructose 6-phosphate + L-glutamine = D-glucosamine 6-phosphate + L-glutamate [RHEA:13237]

Not placed at a step:
Other members. Genes: M413DRAFT_64994 (A0A0C3CR84)

Pathway: UDP-N-acetyl-alpha-D-glucosamine biosynthesis (nucleotide-sugar biosynthesis) in Hebeloma cylindrosporum.
